# Secondary metabolism > phenolics > flavonoid biosynthesis > polyketide/acetate pathway

Organism: Vaccinium macrocarpon
Source: MapMan bin assignment (PLAZA 5.0)

Secondary metabolism > phenolics > flavonoid biosynthesis > polyketide/acetate pathway > enoyl-CoA hydratase (ECH) (1):
- vmacro09193

Secondary metabolism > phenolics > flavonoid biosynthesis > polyketide/acetate pathway > hydroxyacyl-CoA dehydrogenase (HCD) (1):
vmacro10420

Secondary metabolism > phenolics > flavonoid biosynthesis > polyketide/acetate pathway > 3-ketoacyl-CoA thiolase (KAT) (3):
vmacro00510 vmacro02745 vmacro15505

Secondary metabolism > phenolics > flavonoid biosynthesis > polyketide/acetate pathway > acetyl-CoA carboxylase (ACC) (1):
vmacro04766

Identifier: 9.2.2.1
Parent bin: Secondary metabolism > phenolics > flavonoid biosynthesis
Child terms with annotated genes: Secondary metabolism > phenolics > flavonoid biosynthesis > polyketide/acetate pathway > enoyl-CoA hydratase (ECH) (1); Secondary metabolism > phenolics > flavonoid biosynthesis > polyketide/acetate pathway > hydroxyacyl-CoA dehydrogenase (HCD) (1); Secondary metabolism > phenolics > flavonoid biosynthesis > polyketide/acetate pathway > 3-ketoacyl-CoA thiolase (KAT) (3); Secondary metabolism > phenolics > flavonoid biosynthesis > polyketide/acetate pathway > acetyl-CoA carboxylase (ACC) (1)
